Lactobacillus_kitasatonis_MAG_01_testmultiplegenomes (TheMEMOLab/SalmonMicrobialGenomeAtlas_SMGA): Glycine, serine and threonine metabolism
Organism: Lactobacillus kitasatonis
13 reactions and 18 genes.
The model file names no subsystems; reactions are grouped by the subsystem or pathway that their identifiers have in BiGG, VMH, KEGG or MetaCyc, so a group may be only a fragment of its pathway.

reaction | equation | compartment | EC | gene rule | PMID
R_rxn00165: L serine ammonia lyase | L-Serine → Ammonium + Pyruvate | cytosol | 4.2.1.13, 4.3.1.17, 4.3.1.19 | Lactobacillus_kitasatonis_MAG_01__testmultiplegenomes.RAST.CDS.2144 and Lactobacillus_kitasatonis_MAG_01__testmultiplegenomes.RAST.CDS.2145 | -
R_rxn00337: ATP L aspartate 4 phosphotransferase | ATP + L-Aspartate ⇌ ADP + 4-Phospho-L-aspartate | cytosol | 2.7.2.4 | Lactobacillus_kitasatonis_MAG_01__testmultiplegenomes.RAST.CDS.734 or Lactobacillus_kitasatonis_MAG_01__testmultiplegenomes.RAST.CDS.1654 or Lactobacillus_kitasatonis_MAG_01__testmultiplegenomes.RAST.CDS.1565 or Lactobacillus_kitasatonis_MAG_01__testmultiplegenomes.RAST.CDS.735 or Lactobacillus_kitasatonis_MAG_01__testmultiplegenomes.RAST.CDS.1566 or Lactobacillus_kitasatonis_MAG_01__testmultiplegenomes.RAST.CDS.736 | -
R_rxn01643: L Aspartate 4 semialdehyde NADP plus oxidoreductase phosphorylating | H+ + NADPH + 4-Phospho-L-aspartate → Phosphate + NADP+ + L-Aspartate 4-semialdehyde | cytosol | 1.2.1.11 | Lactobacillus_kitasatonis_MAG_01__testmultiplegenomes.RAST.CDS.1573 | -
R_rxn01301: L Homoserine NAD plus oxidoreductase | NAD+ + L-Homoserine ⇌ H+ + NADH + L-Aspartate 4-semialdehyde | cytosol | 1.1.1.3 | Lactobacillus_kitasatonis_MAG_01__testmultiplegenomes.RAST.CDS.1907 | -
R_rxn01302: L homoserine NADP plus oxidoreductase | NADP+ + L-Homoserine ⇌ H+ + NADPH + L-Aspartate 4-semialdehyde | cytosol | 1.1.1.3 | Lactobacillus_kitasatonis_MAG_01__testmultiplegenomes.RAST.CDS.1907 | -
R_rxn00692: 5 10 Methylenetetrahydrofolate glycine hydroxymethyltransferase | L-Serine + 5,6,7,8-Tetrahydrofolate → H2O + Glycine + 5,10-Methylenetetrahydrofolate | cytosol | 2.1.2.1 | unknown gene | -
R_rxn00599: succinyl CoA glycine C succinyltransferase decarboxylating | H+ + Succinyl-CoA + Glycine → 5-Amino-4-oxopentanoate + CoA + CO2 | cytosol | 2.3.1.37 | unknown gene | -
R_rxn01011: D Glycerate NAD plus 2 oxidoreductase | NAD+ + glyc_R ⇌ H+ + NADH + Hydroxypyruvate | cytosol | 1.1.1.26, 1.1.1.29, 1.1.1.81 | Lactobacillus_kitasatonis_MAG_01__testmultiplegenomes.RAST.CDS.430 or Lactobacillus_kitasatonis_MAG_01__testmultiplegenomes.RAST.CDS.428 or Lactobacillus_kitasatonis_MAG_01__testmultiplegenomes.RAST.CDS.429 | -
R_rxn01013: D Glycerate NADP plus 2 oxidoreductase | NADP+ + glyc_R ⇌ H+ + NADPH + Hydroxypyruvate | cytosol | 1.1.1.79, 1.1.1.81 | Lactobacillus_kitasatonis_MAG_01__testmultiplegenomes.RAST.CDS.430 or Lactobacillus_kitasatonis_MAG_01__testmultiplegenomes.RAST.CDS.428 or Lactobacillus_kitasatonis_MAG_01__testmultiplegenomes.RAST.CDS.429 | -
R_rxn01102: ATP R glycerate 3 phosphotransferase | ATP + glyc_R → H+ + ADP + 3-Phospho-D-glycerate | cytosol | 2.7.1.31 | Lactobacillus_kitasatonis_MAG_01__testmultiplegenomes.RAST.CDS.949 or Lactobacillus_kitasatonis_MAG_01__testmultiplegenomes.RAST.CDS.743 | -
R_rxn01300: ATP L homoserine O phosphotransferase | ATP + L-Homoserine → H+ + ADP + O-Phospho-L-homoserine | cytosol | 2.7.1.39 | Lactobacillus_kitasatonis_MAG_01__testmultiplegenomes.RAST.CDS.1908 | -
R_rxn01069: O phospho L homoserine phosphate lyase adding waterL threonine forming | H2O + O-Phospho-L-homoserine → Phosphate + L-Threonine | cytosol | 4.2.3.1, 4.2.99.2 | Lactobacillus_kitasatonis_MAG_01__testmultiplegenomes.RAST.CDS.737 | -
R_rxn10770: R08557 | NAD+ + Choline ⇌ H+ + NADH + Betaine aldehyde | cytosol | 1.1.1.1 | Lactobacillus_kitasatonis_MAG_01__testmultiplegenomes.RAST.CDS.924 | -